Pathway: RNA degradation - Klebsiella pneumoniae subsp. pneumoniae KPNIH30
KEGG pathway kpw03018
Organism: Klebsiella pneumoniae subsp. pneumoniae KPNIH30 (Prokaryotes > Bacteria > Enterobacteria > Klebsiella)
Projected from a reference pathway through KEGG orthologs, so not all of it need apply to this organism.
Class: Genetic Information Processing > Folding, sorting and degradation

The correct processing, quality control and turnover of cellular RNA molecules are critical to many aspects in the expression of genetic information. In eukaryotes, two major pathways of mRNA decay exist and both pathways are initiated by poly(A) shortening of the mRNA. In the 5' to 3' pathway, this is followed by decapping which then permits the 5' to 3' exonucleolytic degradation of transcripts. In the 3' to 5' pathway, the exosome, a large multisubunit complex, plays a key role. The exosome exists in archaeal cells, too. In bacteria, endoribonuclease E, a key enzyme involved in RNA decay and processing, organizes a protein complex called degradosome. RNase E or R interacts with the phosphate-dependent exoribonuclease polynucleotide phosphorylase, DEAD-box helicases, and additional factors in the RNA-degrading complex.

Genes
KPNIH30_21640: RNA pyrophosphohydrolase [K08311; EC 3.6.1.-]
rne (KPNIH30_10315): ribonuclease E [K08300; EC 3.1.26.12]
KPNIH30_00695: ATP-dependent RNA helicase RhlB [K03732; EC 5.6.2.7]
eno (KPNIH30_21110): enolase [K01689; EC 4.2.1.11]
KPNIH30_23720: polynucleotide phosphorylase/polyadenylase [K00962; EC 2.7.7.8]
KPNIH30_08545: ATP-dependent RNA helicase RhlE [K11927; EC 5.6.2.7]
KPNIH30_02320: exoribonuclease R [K12573; EC 3.1.13.1]
KPNIH30_23710: DEAD/DEAH box helicase [K05592; EC 5.6.2.7]
KPNIH30_00890: ATP-dependent DNA helicase RecQ [K03654; EC 5.6.2.4]
rho (KPNIH30_00705): transcription termination factor Rho [K03628]
KPNIH30_00240: permease [K00850; EC 2.7.1.11]
KPNIH30_00395: 6-phosphofructokinase [K00850; EC 2.7.1.11]
dnaK (KPNIH30_03880): molecular chaperone DnaK [K04043]
groEL (KPNIH30_02070): molecular chaperone GroEL [K04077; EC 5.6.1.7]
hfq (KPNIH30_02275): RNA-binding protein Hfq [K03666]
KPNIH30_19700: polyphosphate kinase [K00937; EC 2.7.4.1]
KPNIH30_14470: polyphosphate kinase [K22468; EC 2.7.4.34]
pcnB (KPNIH30_04595): poly(A) polymerase I [K00970; EC 2.7.7.19]
